L-phenylalanine biosynthesis in Thermaerobacter subterraneus DSM 13965

Class: Amino-acid biosynthesis. Proteins placed by automatic annotation (unreviewed entries).

Sub-pathway: phenylpyruvate from prephenate
Step 1 of 1: prephenate dehydratase (EC 4.2.1.51). Genes: ThesuDRAFT_01090 (K6PQX6)
  prephenate + H(+) = 3-phenylpyruvate + CO2 + H2O [RHEA:21648]
